beta-Lactam resistance - Vibrio parahaemolyticus UCM-V493
KEGG pathway vph01501
Organism: Vibrio parahaemolyticus UCM-V493 (Prokaryotes > Bacteria > other Gammaproteobacteria > Vibrio)
Genes are placed on KEGG's reference pathway by orthology. The organism may not use every step.
Class: Human Diseases > Drug resistance: antimicrobial

## Interactions and regulation (reference wiring, genes placed by orthology)
VPUCM_0670 [ompU] activates beta-Lactam antibiotics.
beta-Lactam antibiotics inhibits VPUCM_2854 [mrcA], VPUCM_2500 [mrdA], VPUCM_0445 [ftsI] and the complex of VPUCM_0038 [acrB] group (VPUCM_0038 [acrB], VPUCM_1042 [acrB], VPUCM_1170 [acrB], VPUCM_20488 [acrB], VPUCM_20839 [acrB], VPUCM_21168 [acrB]) + VPUCM_0039 [acrA] group (VPUCM_0039 [acrA], VPUCM_1041 [acrA], VPUCM_1169 [acrA], VPUCM_20487 [acrA], VPUCM_20838 [acrA], VPUCM_21169 [acrA]) + VPUCM_0420 [tolC] group (VPUCM_0420 [tolC], VPUCM_1793 [tolC], VPUCM_2071 [tolC], VPUCM_20218 [oprM]).
beta-Lactam antibiotics indirectly activates VPUCM_0882 [ampG] and VPUCM_1125 [oppA] group (VPUCM_1125 [oppA], VPUCM_1878 [oppA], VPUCM_21544 [oppA], VPUCM_1126 [oppB], VPUCM_1879 [oppB], VPUCM_1127 [oppC], VPUCM_1880 [oppC], VPUCM_1128 [oppD], VPUCM_1881 [oppD], VPUCM_21325 [oppF], VPUCM_1129 [oppF], VPUCM_1882 [oppF]).
VPUCM_1125 [oppA] group indirectly activates VPUCM_0533 [nagZ].
VPUCM_0882 [ampG] indirectly activates VPUCM_0533 [nagZ].
VPUCM_0040 [acrR] represses expression of VPUCM_0039 [acrA] group, VPUCM_0038 [acrB] group and VPUCM_20218 [oprM].
VPUCM_21162 [blaCARB-17]/VPUCM_0709 [penP]/VPUCM_2744 [penP] inhibits beta-Lactam antibiotics.

## Genes
VPUCM_0670: Outer membrane protein OmpU [K08720]
VPUCM_0882: AmpG permease [K08218]
VPUCM_0533: Beta N-acetyl-glucosaminidase [K01207; EC 3.2.1.52]
VPUCM_1125: Oligopeptide ABC transporter, periplasmic oligopeptide-binding protein OppA [K15580]
VPUCM_1878: Oligopeptide ABC transporter, periplasmic oligopeptide-binding protein OppA [K15580]
VPUCM_21544: Oligopeptide ABC transporter, periplasmic oligopeptide-binding protein OppA [K15580]
VPUCM_1126: Oligopeptide transport system permease protein OppB [K15581]
VPUCM_1879: Oligopeptide transport system permease protein OppB [K15581]
VPUCM_1127: Oligopeptide transport system permease protein OppC [K15582]
VPUCM_1880: Oligopeptide transport system permease protein OppC [K15582]
VPUCM_1128: Oligopeptide transport ATP-binding protein OppD [K15583]
VPUCM_1881: Oligopeptide transport ATP-binding protein OppD [K15583]
VPUCM_21325: ABC transporter, ATP-binding protein [K10823]
VPUCM_1129: Oligopeptide transport ATP-binding protein OppF [K10823]
VPUCM_1882: Oligopeptide transport ATP-binding protein OppF [K10823]
VPUCM_0709: Beta-lactamase [K17836; EC 3.5.2.6]
VPUCM_2744: Beta-lactamase [K17836; EC 3.5.2.6]
VPUCM_0040: Transcriptional regulator, TetR family [K18136]
VPUCM_0039: putative Co/Zn/Cd efflux system membrane fusion protein [K03585]
VPUCM_1041: Membrane fusion protein of RND family multidrug efflux pump [K03585]
VPUCM_1169: RND efflux system, membrane fusion protein CmeA [K03585]
VPUCM_20487: RND efflux system, membrane fusion protein CmeA [K03585]
VPUCM_20838: Membrane-fusion protein [K03585]
VPUCM_21169: putative Co/Zn/Cd efflux system membrane fusion protein [K03585]
VPUCM_0038: RND multidrug efflux transporter [K18138]
VPUCM_1042: RND multidrug efflux transporter [K18138]
VPUCM_1170: RND efflux system, inner membrane transporter CmeB [K18138]
VPUCM_20488: RND efflux system, inner membrane transporter CmeB [K18138]
VPUCM_20839: Acriflavin resistance protein [K18138]
VPUCM_21168: Putative acriflavin resistance protein [K18138]
VPUCM_20218: RND efflux system, outer membrane lipoprotein CmeC [K18139]
VPUCM_0420: Type I secretion outer membrane protein, TolC precursor [K12340]
VPUCM_1793: Outer membrane protein [K12340]
VPUCM_2071: Type I secretion outer membrane protein, TolC precursor [K12340]
VPUCM_2854: Multimodular transpeptidase-transglycosylase [K05366; EC 2.4.99.28, 3.4.16.4]
VPUCM_2500: Penicillin-binding protein 2 (PBP-2) [K05515; EC 3.4.16.4]
VPUCM_0445: Cell division protein FtsI [Peptidoglycan synthetase] [K03587; EC 3.4.16.4]
VPUCM_21162: Beta-lactamase [K19217; EC 3.5.2.6]
